Type III secretion system in Allobacillus halotolerans BCRC 17939

Genome GCF_028743495.1 (Bacilli); 5 of 37 orthologous groups present.

- MltE, Lytic murein transglycosylase or regulatory protein (may contain LysM/invasin domain), includes type III secretion system proteins IagB/IpgF/YsaH (COG0741): PT602_RS11840 (WP_246569103.1, 211 aa)
- SctL, Flagellar biosynthesis/Type III secretion system stator protein FliH/YscL/OrgB/HrpE, SctL family (COG1317): PT602_RS05295 (WP_216687373.1, 254 aa)
- SctN, Flagellar biosynthesis/Type III secretion system ATPase FliI/YscN/InvC/EscN, SctN family (COG1157): PT602_RS05300 (WP_144159399.1, 436 aa)
- SctQ, Flagellar biosynthesis/Type III secretion system protein FliN/YscQ/SpaO/HrcQ, SctQ family (COG1886): PT602_RS05350 (WP_144159368.1, 396 aa)
- YlqH, Type III secretion system substrate exporter, FlhB-like (COG2257): PT602_RS05225 (WP_216687512.1, 94 aa)
Not found in this genome: FlgN (COG3418), LcrH (COG6021), LcrQ (COG6030), SctA (COG6009), SctB (COG6010), SctD (COG6011), SctE (COG5613), SctF (COG6012), SctG (COG3126), SctI (COG6013), SctJ (COG4669), SctK (COG6014), SctO (COG6015), SctP (COG6016), SctR (COG4790), SctS (COG4794), SctT (COG4791), SctU (COG4792), SctV (COG4789), SctW (COG6017), SycN (COG6023), TyeA (COG6024), YopE (COG6025), YopH (COG5599), YopM (COG4886), YopP (COG6026), YopR (COG6028), YopT (COG6029), YscB (COG6020), YscE (COG6019), YscG (COG6018), YscX (COG6022)
